One subsystem of EMBL GEMs Granulibacter bethesdensis CGDNIH1, a genome-scale metabolic model of Granulibacter bethesdensis CGDNIH1: 14 reactions and 7 genes.
The model file names no subsystems; reactions are grouped by the subsystem or pathway that their identifiers have in BiGG, VMH, KEGG or MetaCyc, so a group may be only a fragment of its pathway.

reaction | equation | compartment | EC | gene rule | PMID
Butanol transport via diffusion (extracellular to periplasm) | Butanol [extracellular space] <-> Butanol [periplasm] | several | - | pal [WP_025319023_1] | -
Benzoate transport via diffusion (extracellular to periplasm) | Benzoate [extracellular space] <-> Benzoate [periplasm] | several | - | pal [WP_025319023_1] | -
Cromate transport via diffusion (extracellular to periplasm) | Chromate [extracellular space] <-> Chromate [periplasm] | several | - | pal [WP_025319023_1] | -
Fe-enterobactin transport via ton system (extracellular) | Fe-enterobactin [extracellular space] + H+ [periplasm] -> H+ [cytosol] + Fe-enterobactin [periplasm] | several | - | - | -
Guanine transport via diffusion (extracellular to periplasm) | Guanine [extracellular space] <-> Guanine [periplasm] | several | - | pal [WP_025319023_1] | -
4-hydroxyphenylacetate transport via diffusion (extracellular to periplasm) | 4-Hydroxyphenylacetate [extracellular space] <-> 4-Hydroxyphenylacetate [periplasm] | several | - | WP_011630925.1 | -
KDO(2)-lipid IV A transport via vector (periplasm to extracellular) | KDO(2)-lipid IV(A) [periplasm] -> KDO(2)-lipid IV(A) [extracellular space] | several | - | - | -
Oxalate:Formate antiporter (extracellular to periplasm) | Oxalate [extracellular space] <-> Oxalate [periplasm] | several | - | pal [WP_025319023_1] | -
Salmochelin S4 Fe III transport via ton system extracellular | H+ [periplasm] + Salmochelin-S4-Fe-III [extracellular space] -> H+ [cytosol] + Salmochelin-S4-Fe-III [periplasm] | several | - | - | -
Toluene  outer membrane porin transport | Toluene [extracellular space] <-> Toluene [periplasm] | several | - | pal [WP_025319023_1] | -
Novobiocin transport via diffusion (extracellular to periplasm) | Novobiocin [extracellular space] <-> Novobiocin [periplasm] | several | - | none (spontaneous) | -
Novobiocin transport via TolC system | H+ [periplasm] + Novobiocin [periplasm] -> H+ [cytosol] + Novobiocin [extracellular space] | several | - | (WP_011631378.1 and GbCGDNIH7_RS04820 [WP_011631639_1] and WP_011632245.1) or (GbCGDNIH7_RS04820 [WP_011631639_1] and WP_011632020.1 and WP_011632244.1) or (GbCGDNIH7_RS04820 [WP_011631639_1] and WP_011632244.1 and WP_011632245.1) | -
Rifampin transport via diffusion (extracellular to periplasm) | Rifampin [extracellular space] <-> Rifampin [periplasm] | several | - | none (spontaneous) | -
Rifampin transport via TolC system | H+ [periplasm] + Rifampin [periplasm] -> H+ [cytosol] + Rifampin [extracellular space] | several | - | (WP_011631378.1 and GbCGDNIH7_RS04820 [WP_011631639_1] and WP_011632245.1) or (GbCGDNIH7_RS04820 [WP_011631639_1] and WP_011632020.1 and WP_011632244.1) or (GbCGDNIH7_RS04820 [WP_011631639_1] and WP_011632244.1 and WP_011632245.1) | -

Genes: pal, WP_011630925.1, WP_011631378.1, GbCGDNIH7_RS04820, WP_011632245.1, WP_011632020.1, WP_011632244.1

Subsystem: Transport, Outer Membrane